7,8-dihydroneopterin triphosphate biosynthesis in Orenia marismortui

Class: Cofactor biosynthesis. Proteins placed by automatic annotation (unreviewed entries).

Sub-pathway: 7,8-dihydroneopterin triphosphate from GTP
Step 1 of 1: GTP cyclohydrolase I (EC 3.5.4.16). Genes: folE (C7959_12615, A0A4R8GSB4), folE2 (C7959_10482, A0A4R8H668)
  GTP + H2O = 7,8-dihydroneopterin 3'-triphosphate + formate + H(+) [RHEA:17473]
